Pathway: Carbon fixation pathways in prokaryotes - Flavobacterium cerinum
KEGG pathway fcu00720
Organism: Flavobacterium cerinum (Prokaryotes > Bacteria > Bacteroidota > Flavobacterium)
The steps and any description are KEGG's general ones. This genome's genes are matched to them by orthology.
Class: Metabolism > Energy metabolism

Carbon fixation is an important pathway for autotrophs living in various environments. Plants and cyanobacteria fix CO2 as organic compounds using solar energy mainly by the reductive pentose phosphate cycle (also called Calvin cycle, Calvin-Benson cycle, or Calvin-Benson-Bassham cycle). There are, at least, five additional carbon fixation pathways known to exist in autotrophic bacteria and archaea, which differ in reducing compounds, energy source, and oxygen sensitivity of enzymes. (i) The reductive citric acid cycle (Arnon-Buchanan cycle) is found in microaerophiles and anaerobes, such as green sulfur bacteria. In one complete turn of this cycle, four molecules of CO2 are fixed by the enzymes that are sensitive to oxygen, resulting in the production of one molecule of oxaloacetate, which is itself an intermediate of the cycle. (ii) The reductive acetyl-CoA pathway (Wood-Ljungdahl pathway) is found in strictly anaerobic bacteria and archaea (Proteobacteria, Planctomycetes, Spirochaetes, and Euryarchaeota), some of which are methane-forming. A bifunctional enzyme, carbon monoxide dehydrogenase/acetyl-CoA synthase, catalyzes the reactions from CO2 to CO and from CO2 to a methyl group, and then to generate acetyl-CoA. (iii) The 3-hydroxypropionate bicycle is found in some green non-sulphur bacteria of the family Chloroflexaceae. In one complete turn of this bicycle, three molecules of bicarbonate are converted into one molecule of pyruvate. In addition, this bicycle provides the secondary benefit of useful intermediates for biosynthesis: acetyl-CoA, glyoxylate, and succinyl-CoA. (iv) The hydroxypropionate-hydroxybutyrate cycle is found in aerobic Crenarchaeota, Acidianus, Metallosphaera, and Sulfolobales. Some of the intermediates and the carboxylation reactions are the same as in the 3-hydroxypropionate bicycle. One complete turn of this cycle generates two molecules of acetyl-CoA, one of which is reutilized in the the cycle and the other is removed for cell material biosynthesis. (v) The dicarboxylate-hydroxybutyrate cycle was named after its intermediates: succinate (a kind of dicarboxylate) and hydroxybutyrate. This cycle has been found only in Ignicoccus hospitals, a strictly anaerobic hyperthermophilic archaea. Recent genome study suggests that this cycle may exist in Desulfurococcales (to which Ignicoccus belongs) and Thermoproteales (a taxon close to the origin of archaea). The first half of the cycle, from acetyl-CoA to succinate-CoA, corresponds to the reductive citric acid cycle and the latter half of the cycle, from succinate-CoA to two molecules of acetyl-CoA, corresponds to the hydroxypropionate-hydroxybutyrate cycle.

Reactions:
Acetyl-CoA => Malonyl-CoA. ATP + Acetyl-CoA + HCO3- <=> ADP + Orthophosphate + Malonyl-CoA (R00742, EC 6.4.1.2). Catalysed by acetyl-CoA carboxylase, biotin carboxylase subunit: accC (NOX80_02475); acetyl-CoA carboxylase carboxyl transferase subunit alpha: NOX80_09005; acetyl-CoA carboxylase carboxyl transferase subunit beta: accD (NOX80_06200); acetyl-CoA carboxylase biotin carboxyl carrier protein: accB (NOX80_02480).
(S)-Methylmalonyl-CoA => (R)-Methylmalonyl-CoA. (R)-Methylmalonyl-CoA <=> (S)-Methylmalonyl-CoA (R02765, EC 5.1.99.1). Catalysed by methylmalonyl-CoA/ethylmalonyl-CoA epimerase: mce (NOX80_02530).
(R)-Methylmalonyl-CoA <=> Succinyl-CoA (R00833, EC 5.4.99.2). Catalysed by methylmalonyl-CoA mutase: scpA (NOX80_08095), NOX80_08100.
Succinate <=> Fumarate. Quinone + Succinate <=> Hydroquinone + Fumarate (R02164, EC 1.3.5.1). Catalysed by succinate dehydrogenase flavoprotein subunit: NOX80_02600, NOX80_11590; succinate dehydrogenase iron-sulfur subunit: NOX80_02595, NOX80_11595; succinate dehydrogenase cytochrome b subunit: NOX80_02605, NOX80_11585.
Fumarate <=> (S)-Malate. (S)-Malate <=> Fumarate + H2O (R01082, EC 4.2.1.2). Catalysed by fumarate hydratase, class II: fumC (NOX80_10000).
Acetoacetyl-CoA => Acetyl-CoA. 2 Acetyl-CoA <=> CoA + Acetoacetyl-CoA (R00238, EC 2.3.1.9). Catalysed by acetyl-CoA C-acetyltransferase: NOX80_12250, NOX80_16660.
Oxaloacetate => (S)-Malate. (S)-Malate + NAD+ <=> Oxaloacetate + NADH + H+ (R00342, EC 1.1.1.37). Catalysed by malate dehydrogenase: mdh (NOX80_17800).
Succinate => Succinyl-CoA. ATP + Succinate + CoA <=> ADP + Orthophosphate + Succinyl-CoA (R00405, EC 6.2.1.5). Catalysed by succinyl-CoA synthetase alpha subunit: sucD (NOX80_13465); succinyl-CoA synthetase beta subunit: sucC (NOX80_15415).
2-Oxoglutarate => Isocitrate. Isocitrate + NADP+ <=> 2-Oxoglutarate + CO2 + NADPH + H+ (R00267, EC 1.1.1.42). Catalysed by isocitrate dehydrogenase: NOX80_11845.
Isocitrate => cis-Aconitate. Isocitrate <=> cis-Aconitate + H2O (R01900, EC 4.2.1.3). Catalysed by aconitate hydratase A / 2-methylisocitrate dehydratase: NOX80_00055.
cis-Aconitate => Citrate. Citrate <=> cis-Aconitate + H2O (R01325, EC 4.2.1.3). Catalysed by aconitate hydratase A / 2-methylisocitrate dehydratase: NOX80_00055.
10-Formyltetrahydrofolate => 5,10-Methenyltetrahydrofolate. 5,10-Methenyltetrahydrofolate + H2O <=> 10-Formyltetrahydrofolate + H+ (R01655, EC 3.5.4.9). Catalysed by methylenetetrahydrofolate dehydrogenase (NADP+) / methenyltetrahydrofolate cyclohydrolase: NOX80_07890.
5,10-Methenyltetrahydrofolate => 5,10-Methylenetetrahydrofolate. 5,10-Methylenetetrahydrofolate + NADP+ <=> 5,10-Methenyltetrahydrofolate + NADPH (R01220, EC 1.5.1.5). Catalysed by methylenetetrahydrofolate dehydrogenase (NADP+) / methenyltetrahydrofolate cyclohydrolase: NOX80_07890.
5,10-Methylenetetrahydrofolate => 5-Methyltetrahydrofolate. 5-Methyltetrahydrofolate + NAD+ <=> 5,10-Methylenetetrahydrofolate + NADH + H+ (R07168, EC 1.5.1.54). Catalysed by methylenetetrahydrofolate reductase (NADH): metF (NOX80_06370).
Acetate => Acetyl-CoA. ATP + Acetate + CoA <=> AMP + Diphosphate + Acetyl-CoA (R00235, EC 6.2.1.1). Catalysed by acetyl-CoA synthetase: acs (NOX80_13235).
